Cholesterol metabolism in Bucco capensis

Class: Steroid metabolism. Proteins placed by automatic annotation (unreviewed entries).

Member: adrenodoxin-NADP(+) reductase (EC 1.18.1.6). Genes: Fdxr (BUCCAP_R10349, A0A7K9HQ41)
  2 reduced [adrenodoxin] + NADP(+) + H(+) = 2 oxidized [adrenodoxin] + NADPH [RHEA:42312]
Member: glucosylceramidase (EC 3.2.1.45); galactosylceramidase (EC 3.2.1.46). Genes: Gba_1 (BUCCAP_R04979, A0A7K9H8V6)
  a beta-D-glucosyl-(1<->1')-N-acylsphing-4-enine + cholesterol = cholesteryl 3-beta-D-glucoside + an N-acylsphing-4-enine [RHEA:58264]
  cholesteryl 3-beta-D-glucoside + H2O = cholesterol + D-glucose [RHEA:11956]
  a beta-D-glucosyl-(1<->1')-N-acylsphing-4-enine + H2O = an N-acylsphing-4-enine + D-glucose [RHEA:13269]
  a beta-D-galactosyl-(1<->1')-N-acylsphing-4-enine + H2O = D-galactose + an N-acylsphing-4-enine [RHEA:14297]
  beta-D-glucosyl-N-(9Z-octadecenoyl)-sphing-4E-enine + cholesterol = N-(9Z-octadecenoyl)-sphing-4-enine + cholesteryl 3-beta-D-glucoside [RHEA:58324]
  a beta-D-galactosyl-(1<->1')-N-acylsphing-4-enine + cholesterol = cholesteryl 3-beta-D-galactoside + an N-acylsphing-4-enine [RHEA:70235]
  1-(beta-D-galactosyl)-N-dodecanoylsphing-4-enine + cholesterol = cholesteryl 3-beta-D-galactoside + N-dodecanoylsphing-4-enine [RHEA:70255]
  beta-D-glucosyl-N-dodecanoylsphing-4-enine + cholesterol = N-dodecanoylsphing-4-enine + cholesteryl 3-beta-D-glucoside [RHEA:70307]
  beta-D-glucosyl-N-octanoylsphing-4E-enine + cholesterol = N-octanoylsphing-4-enine + cholesteryl 3-beta-D-glucoside [RHEA:70303]
  beta-D-glucosyl-(1<->1')-N-(15Z-tetracosenoyl)-sphing-4-enine + cholesterol = N-(15Z-tetracosenoyl)-sphing-4-enine + cholesteryl 3-beta-D-glucoside [RHEA:70315]
  a beta-D-xylosyl-(1<->1')-N-acylsphing-4-enine + cholesterol = cholesteryl 3-beta-D-xyloside + an N-acylsphing-4-enine [RHEA:70239]
  beta-D-xylosyl-(1<->1')-N-(9Z-octadecenoyl)-sphing-4-enine + cholesterol = cholesteryl 3-beta-D-xyloside + N-(9Z-octadecenoyl)-sphing-4-enine [RHEA:70251]
  beta-D-glucosyl-(1<->1)-N-octadecanoylsphing-4-enine + cholesterol = cholesteryl 3-beta-D-glucoside + N-octadecanoylsphing-4-enine [RHEA:70311]
Member: galactosylceramidase (EC 3.2.1.46); glucosylceramidase (EC 3.2.1.45). Genes: Gba_4 (BUCCAP_R15477, A0A7K9IA48)
  beta-D-glucosyl-N-(9Z-octadecenoyl)-sphing-4E-enine + cholesterol = N-(9Z-octadecenoyl)-sphing-4-enine + cholesteryl 3-beta-D-glucoside [RHEA:58324]
  cholesteryl 3-beta-D-glucoside + H2O = cholesterol + D-glucose [RHEA:11956]
  a beta-D-glucosyl-(1<->1')-N-acylsphing-4-enine + cholesterol = cholesteryl 3-beta-D-glucoside + an N-acylsphing-4-enine [RHEA:58264]
  a beta-D-galactosyl-(1<->1')-N-acylsphing-4-enine + H2O = D-galactose + an N-acylsphing-4-enine [RHEA:14297]
  a beta-D-glucosyl-(1<->1')-N-acylsphing-4-enine + H2O = an N-acylsphing-4-enine + D-glucose [RHEA:13269]
  1-(beta-D-galactosyl)-N-dodecanoylsphing-4-enine + cholesterol = cholesteryl 3-beta-D-galactoside + N-dodecanoylsphing-4-enine [RHEA:70255]
  a beta-D-galactosyl-(1<->1')-N-acylsphing-4-enine + cholesterol = cholesteryl 3-beta-D-galactoside + an N-acylsphing-4-enine [RHEA:70235]
  beta-D-xylosyl-(1<->1')-N-(9Z-octadecenoyl)-sphing-4-enine + cholesterol = cholesteryl 3-beta-D-xyloside + N-(9Z-octadecenoyl)-sphing-4-enine [RHEA:70251]
  beta-D-glucosyl-(1<->1)-N-octadecanoylsphing-4-enine + cholesterol = cholesteryl 3-beta-D-glucoside + N-octadecanoylsphing-4-enine [RHEA:70311]
  beta-D-glucosyl-N-dodecanoylsphing-4-enine + cholesterol = N-dodecanoylsphing-4-enine + cholesteryl 3-beta-D-glucoside [RHEA:70307]
  a beta-D-xylosyl-(1<->1')-N-acylsphing-4-enine + cholesterol = cholesteryl 3-beta-D-xyloside + an N-acylsphing-4-enine [RHEA:70239]
  beta-D-glucosyl-N-octanoylsphing-4E-enine + cholesterol = N-octanoylsphing-4-enine + cholesteryl 3-beta-D-glucoside [RHEA:70303]
  beta-D-glucosyl-(1<->1')-N-(15Z-tetracosenoyl)-sphing-4-enine + cholesterol = N-(15Z-tetracosenoyl)-sphing-4-enine + cholesteryl 3-beta-D-glucoside [RHEA:70315]
Member: galactosylceramidase (EC 3.2.1.46); glucosylceramidase (EC 3.2.1.45). Genes: Gba_3 (BUCCAP_R09411, A0A7K9IBP6)
  beta-D-glucosyl-N-(9Z-octadecenoyl)-sphing-4E-enine + cholesterol = N-(9Z-octadecenoyl)-sphing-4-enine + cholesteryl 3-beta-D-glucoside [RHEA:58324]
  1-(beta-D-galactosyl)-N-dodecanoylsphing-4-enine + cholesterol = cholesteryl 3-beta-D-galactoside + N-dodecanoylsphing-4-enine [RHEA:70255]
  a beta-D-glucosyl-(1<->1')-N-acylsphing-4-enine + cholesterol = cholesteryl 3-beta-D-glucoside + an N-acylsphing-4-enine [RHEA:58264]
  a beta-D-galactosyl-(1<->1')-N-acylsphing-4-enine + H2O = D-galactose + an N-acylsphing-4-enine [RHEA:14297]
  a beta-D-galactosyl-(1<->1')-N-acylsphing-4-enine + cholesterol = cholesteryl 3-beta-D-galactoside + an N-acylsphing-4-enine [RHEA:70235]
  cholesteryl 3-beta-D-glucoside + H2O = cholesterol + D-glucose [RHEA:11956]
  a beta-D-glucosyl-(1<->1')-N-acylsphing-4-enine + H2O = an N-acylsphing-4-enine + D-glucose [RHEA:13269]
  beta-D-glucosyl-(1<->1)-N-octadecanoylsphing-4-enine + cholesterol = cholesteryl 3-beta-D-glucoside + N-octadecanoylsphing-4-enine [RHEA:70311]
  beta-D-glucosyl-N-dodecanoylsphing-4-enine + cholesterol = N-dodecanoylsphing-4-enine + cholesteryl 3-beta-D-glucoside [RHEA:70307]
  beta-D-xylosyl-(1<->1')-N-(9Z-octadecenoyl)-sphing-4-enine + cholesterol = cholesteryl 3-beta-D-xyloside + N-(9Z-octadecenoyl)-sphing-4-enine [RHEA:70251]
  beta-D-glucosyl-N-octanoylsphing-4E-enine + cholesterol = N-octanoylsphing-4-enine + cholesteryl 3-beta-D-glucoside [RHEA:70303]
  beta-D-glucosyl-(1<->1')-N-(15Z-tetracosenoyl)-sphing-4-enine + cholesterol = N-(15Z-tetracosenoyl)-sphing-4-enine + cholesteryl 3-beta-D-glucoside [RHEA:70315]
  a beta-D-xylosyl-(1<->1')-N-acylsphing-4-enine + cholesterol = cholesteryl 3-beta-D-xyloside + an N-acylsphing-4-enine [RHEA:70239]
Member: glucosylceramidase (EC 3.2.1.45); galactosylceramidase (EC 3.2.1.46). Genes: Gba_0 (BUCCAP_R04978, A0A7K9H9K6)
  a beta-D-galactosyl-(1<->1')-N-acylsphing-4-enine + cholesterol = cholesteryl 3-beta-D-galactoside + an N-acylsphing-4-enine [RHEA:70235]
  a beta-D-glucosyl-(1<->1')-N-acylsphing-4-enine + H2O = an N-acylsphing-4-enine + D-glucose [RHEA:13269]
  a beta-D-galactosyl-(1<->1')-N-acylsphing-4-enine + H2O = D-galactose + an N-acylsphing-4-enine [RHEA:14297]
  beta-D-glucosyl-N-(9Z-octadecenoyl)-sphing-4E-enine + cholesterol = N-(9Z-octadecenoyl)-sphing-4-enine + cholesteryl 3-beta-D-glucoside [RHEA:58324]
  cholesteryl 3-beta-D-glucoside + H2O = cholesterol + D-glucose [RHEA:11956]
  1-(beta-D-galactosyl)-N-dodecanoylsphing-4-enine + cholesterol = cholesteryl 3-beta-D-galactoside + N-dodecanoylsphing-4-enine [RHEA:70255]
  a beta-D-glucosyl-(1<->1')-N-acylsphing-4-enine + cholesterol = cholesteryl 3-beta-D-glucoside + an N-acylsphing-4-enine [RHEA:58264]
  beta-D-xylosyl-(1<->1')-N-(9Z-octadecenoyl)-sphing-4-enine + cholesterol = cholesteryl 3-beta-D-xyloside + N-(9Z-octadecenoyl)-sphing-4-enine [RHEA:70251]
  beta-D-glucosyl-N-octanoylsphing-4E-enine + cholesterol = N-octanoylsphing-4-enine + cholesteryl 3-beta-D-glucoside [RHEA:70303]
  beta-D-glucosyl-(1<->1')-N-(15Z-tetracosenoyl)-sphing-4-enine + cholesterol = N-(15Z-tetracosenoyl)-sphing-4-enine + cholesteryl 3-beta-D-glucoside [RHEA:70315]
  beta-D-glucosyl-(1<->1)-N-octadecanoylsphing-4-enine + cholesterol = cholesteryl 3-beta-D-glucoside + N-octadecanoylsphing-4-enine [RHEA:70311]
  beta-D-glucosyl-N-dodecanoylsphing-4-enine + cholesterol = N-dodecanoylsphing-4-enine + cholesteryl 3-beta-D-glucoside [RHEA:70307]
  a beta-D-xylosyl-(1<->1')-N-acylsphing-4-enine + cholesterol = cholesteryl 3-beta-D-xyloside + an N-acylsphing-4-enine [RHEA:70239]
Member: glucosylceramidase (EC 3.2.1.45); galactosylceramidase (EC 3.2.1.46). Genes: Gba_2 (BUCCAP_R09410, A0A7K9IC73)
  1-(beta-D-galactosyl)-N-dodecanoylsphing-4-enine + cholesterol = cholesteryl 3-beta-D-galactoside + N-dodecanoylsphing-4-enine [RHEA:70255]
  a beta-D-galactosyl-(1<->1')-N-acylsphing-4-enine + cholesterol = cholesteryl 3-beta-D-galactoside + an N-acylsphing-4-enine [RHEA:70235]
  a beta-D-glucosyl-(1<->1')-N-acylsphing-4-enine + H2O = an N-acylsphing-4-enine + D-glucose [RHEA:13269]
  beta-D-glucosyl-N-(9Z-octadecenoyl)-sphing-4E-enine + cholesterol = N-(9Z-octadecenoyl)-sphing-4-enine + cholesteryl 3-beta-D-glucoside [RHEA:58324]
  a beta-D-glucosyl-(1<->1')-N-acylsphing-4-enine + cholesterol = cholesteryl 3-beta-D-glucoside + an N-acylsphing-4-enine [RHEA:58264]
  a beta-D-galactosyl-(1<->1')-N-acylsphing-4-enine + H2O = D-galactose + an N-acylsphing-4-enine [RHEA:14297]
  cholesteryl 3-beta-D-glucoside + H2O = cholesterol + D-glucose [RHEA:11956]
  beta-D-xylosyl-(1<->1')-N-(9Z-octadecenoyl)-sphing-4-enine + cholesterol = cholesteryl 3-beta-D-xyloside + N-(9Z-octadecenoyl)-sphing-4-enine [RHEA:70251]
  beta-D-glucosyl-(1<->1)-N-octadecanoylsphing-4-enine + cholesterol = cholesteryl 3-beta-D-glucoside + N-octadecanoylsphing-4-enine [RHEA:70311]
  a beta-D-xylosyl-(1<->1')-N-acylsphing-4-enine + cholesterol = cholesteryl 3-beta-D-xyloside + an N-acylsphing-4-enine [RHEA:70239]
  beta-D-glucosyl-N-octanoylsphing-4E-enine + cholesterol = N-octanoylsphing-4-enine + cholesteryl 3-beta-D-glucoside [RHEA:70303]
  beta-D-glucosyl-(1<->1')-N-(15Z-tetracosenoyl)-sphing-4-enine + cholesterol = N-(15Z-tetracosenoyl)-sphing-4-enine + cholesteryl 3-beta-D-glucoside [RHEA:70315]
  beta-D-glucosyl-N-dodecanoylsphing-4-enine + cholesterol = N-dodecanoylsphing-4-enine + cholesteryl 3-beta-D-glucoside [RHEA:70307]
Other members. Genes: Star (BUCCAP_R03213, A0A7K9HD80)
